Ribosome - Comamonas resistens
KEGG pathway crj03010
Organism: Comamonas resistens (Prokaryotes > Bacteria > Betaproteobacteria > Comamonas)
The steps and any description are KEGG's general ones. This genome's genes are matched to them by orthology.
Class: Genetic Information Processing > Translation

Genes:
rpsA (QMY55_07540): 30S ribosomal protein S1 [K02945]
rpsB (QMY55_15785): 30S ribosomal protein S2 [K02967]
rpsC (QMY55_01450): 30S ribosomal protein S3 [K02982]
rpsD (QMY55_21815): 30S ribosomal protein S4 [K02986]
rpsE (QMY55_21850): 30S ribosomal protein S5 [K02988]
rpsF (QMY55_05575): 30S ribosomal protein S6 [K02990]
rpsG (QMY55_01400): 30S ribosomal protein S7 [K02992]
rpsH (QMY55_21865): 30S ribosomal protein S8 [K02994]
rpsI (QMY55_02960): 30S ribosomal protein S9 [K02996]
rpsJ (QMY55_01415): 30S ribosomal protein S10 [K02946]
rpsK (QMY55_21820): 30S ribosomal protein S11 [K02948]
rpsL (QMY55_01395): 30S ribosomal protein S12 [K02950]
rpsM (QMY55_21825): 30S ribosomal protein S13 [K02952]
rpsN (QMY55_21870): 30S ribosomal protein S14 [K02954]
rpsO (QMY55_05775): 30S ribosomal protein S15 [K02956]
rpsP (QMY55_04935): 30S ribosomal protein S16 [K02959]
rpsQ (QMY55_01465): 30S ribosomal protein S17 [K02961]
rpsR (QMY55_05585): 30S ribosomal protein S18 [K02963]
rpsS (QMY55_01440): 30S ribosomal protein S19 [K02965]
rpsT (QMY55_17880): 30S ribosomal protein S20 [K02968]
rpsU (QMY55_17190): 30S ribosomal protein S21 [K02970]
rplA (QMY55_01690): 50S ribosomal protein L1 [K02863]
rplB (QMY55_01435): 50S ribosomal protein L2 [K02886]
rplC (QMY55_01420): 50S ribosomal protein L3 [K02906]
rplD (QMY55_01425): 50S ribosomal protein L4 [K02926]
rplE (QMY55_21875): 50S ribosomal protein L5 [K02931]
rplF (QMY55_21860): 50S ribosomal protein L6 [K02933]
rplL (QMY55_01700): 50S ribosomal protein L7/L12 [K02935]
rplI (QMY55_05590): 50S ribosomal protein L9 [K02939]
rplJ (QMY55_01695): 50S ribosomal protein L10 [K02864]
rplK (QMY55_01685): 50S ribosomal protein L11 [K02867]
rplM (QMY55_02955): 50S ribosomal protein L13 [K02871]
rplN (QMY55_21885): 50S ribosomal protein L14 [K02874]
rplO (QMY55_21840): 50S ribosomal protein L15 [K02876]
rplP (QMY55_01455): 50S ribosomal protein L16 [K02878]
rplQ (QMY55_21805): 50S ribosomal protein L17 [K02879]
rplR (QMY55_21855): 50S ribosomal protein L18 [K02881]
rplS (QMY55_04950): 50S ribosomal protein L19 [K02884]
rplT (QMY55_14925): 50S ribosomal protein L20 [K02887]
rplU (QMY55_03990): 50S ribosomal protein L21 [K02888]
rplV (QMY55_01445): 50S ribosomal protein L22 [K02890]
rplW (QMY55_01430): 50S ribosomal protein L23 [K02892]
rplX (QMY55_21880): 50S ribosomal protein L24 [K02895]
QMY55_04245: 50S ribosomal protein L25/general stress protein Ctc [K02897]
rpmA (QMY55_03995): 50S ribosomal protein L27 [K02899]
rpmB (QMY55_04860): 50S ribosomal protein L28 [K02902]
rpmC (QMY55_01460): 50S ribosomal protein L29 [K02904]
rpmD (QMY55_21845): 50S ribosomal protein L30 [K02907]
QMY55_15595: type B 50S ribosomal protein L31 [K02909]
rpmF (QMY55_05325): 50S ribosomal protein L32 [K02911]
rpmG (QMY55_04855): 50S ribosomal protein L33 [K02913]
rpmH (QMY55_24510): 50S ribosomal protein L34 [K02914]
rpmI (QMY55_14930): 50S ribosomal protein L35 [K02916]
rpmJ (QMY55_21830): 50S ribosomal protein L36 [K02919]
